Dimethylallyl diphosphate biosynthesis in Nocardioides seonyuensis

Class: Isoprenoid biosynthesis. Proteins placed by automatic annotation (unreviewed entries).

Sub-pathway: dimethylallyl diphosphate from (2E)-4-hydroxy-3-methylbutenyl diphosphate
Step 1 of 1: 4-hydroxy-3-methylbut-2-enyl diphosphate reductase (EC 1.17.7.4). Genes: ispH (EXE58_02875, A0A4P7IBR3)
  isopentenyl diphosphate + 2 oxidized [2Fe-2S]-[ferredoxin] + H2O = (2E)-4-hydroxy-3-methylbut-2-enyl diphosphate + 2 reduced [2Fe-2S]-[ferredoxin] + 2 H(+) [RHEA:24488]
  dimethylallyl diphosphate + 2 oxidized [2Fe-2S]-[ferredoxin] + H2O = (2E)-4-hydroxy-3-methylbut-2-enyl diphosphate + 2 reduced [2Fe-2S]-[ferredoxin] + 2 H(+) [RHEA:24825]
